A KEGG organism pathway
Organism: Augochlora pura (Eukaryotes > Animals > Insects > Hymenoptera)
Projected from a reference pathway through KEGG orthologs, so not all of it need apply to this organism.
Only part of this genome's gene assignments is listed here.

[Reaction sequence 1]
Step 1: beta-D-Glucose 6-phosphate => D-Glucono-1,5-lactone 6-phosphate. beta-D-Glucose 6-phosphate + NADP+ <=> D-Glucono-1,5-lactone 6-phosphate + NADPH + H+ (R02736, EC 1.1.1.363, 1.1.1.49). Catalysed by glucose-6-phosphate 1-dehydrogenase: Zw (144476294). Alternatively: beta-D-Glucose 6-phosphate + NAD+ <=> D-Glucono-1,5-lactone 6-phosphate + NADH + H+ (R10907, EC 1.1.1.363). Catalysed by glucose-6-phosphate 1-dehydrogenase: Zw.
Step 2: D-Glucono-1,5-lactone 6-phosphate => 6-Phospho-D-gluconate. D-Glucono-1,5-lactone 6-phosphate + H2O <=> 6-Phospho-D-gluconate (R02035, EC 3.1.1.31). Catalysed by 6-phosphogluconolactonase: Pgls (144471918).
Step 3: 6-Phospho-D-gluconate => D-Ribulose 5-phosphate. 6-Phospho-D-gluconate + NADP+ <=> D-Ribulose 5-phosphate + CO2 + NADPH + H+ (R01528, EC 1.1.1.44). Catalysed by 6-phosphogluconate dehydrogenase: Pgd (144477296). Alternatively: 6-Phospho-D-gluconate + NAD+ <=> D-Ribulose 5-phosphate + CO2 + NADH + H+ (R10221, EC 1.1.1.343). Catalysed by 6-phosphogluconate dehydrogenase: Pgd.

[Further reactions]
* D-Ribulose 5-phosphate <=> D-Ribose 5-phosphate. D-Ribose 5-phosphate <=> D-Ribulose 5-phosphate (R01056, EC 5.3.1.6). Catalysed by ribose 5-phosphate isomerase A: Rpi (144468195).
* D-Fructose 6-phosphate => D-Fructose 1,6-bisphosphate. ATP + D-Fructose 6-phosphate <=> ADP + D-Fructose 1,6-bisphosphate (R00756, EC 2.7.1.11). Catalysed by 6-phosphofructokinase 1: Pfk (144471447).
* D-Fructose 1,6-bisphosphate <=> D-Glyceraldehyde 3-phosphate. D-Fructose 1,6-bisphosphate <=> Glycerone phosphate + D-Glyceraldehyde 3-phosphate (R01068, EC 4.1.2.13). Catalysed by fructose-bisphosphate aldolase, class I: Ald1 (144472178).
* D-Ribose 5-phosphate <=> 5-Phospho-alpha-D-ribose 1-diphosphate. ATP + D-Ribose 5-phosphate <=> AMP + 5-Phospho-alpha-D-ribose 1-diphosphate (R01049, EC 2.7.6.1). Catalysed by ribose-phosphate pyrophosphokinase: Prps (144472125).
* alpha-D-Ribose 1-phosphate <=> D-Ribose 5-phosphate (R01057, EC 5.4.2.2). Catalysed by phosphoglucomutase: Pgm1 (144468147).

The pathway described above: Pentose phosphate pathway - Augochlora pura
KEGG pathway apur00030
Class: Metabolism > Carbohydrate metabolism

[Modules complete in this genome]
* PRPP biosynthesis, ribose-5P => PRPP (M00005)
* Pentose phosphate pathway, oxidative phase, glucose-6P => ribulose-5P (M00006)
* Pentose phosphate pathway, non-oxidative phase, fructose-6P => ribose-5P (M00007)
